Glycerophospholipid metabolism - Maricaulis maris
KEGG pathway mmr00564
Organism: Maricaulis maris (Prokaryotes > Bacteria > Alphaproteobacteria > Maricaulis)
The steps and any description are KEGG's general ones. This genome's genes are matched to them by orthology.
Only part of this genome's gene assignments is listed here.
Class: Metabolism > Lipid metabolism

Reactions:
- sn-Glycero-3-phosphocholine => sn-Glycerol 3-phosphate + Choline. sn-Glycero-3-phosphocholine + H2O <=> Choline + sn-Glycerol 3-phosphate (R01030, EC 3.1.4.46). Catalysed by glycerophosphoryl diester phosphodiesterase: Mmar10_2968.
- sn-Glycero-3-phosphoethanolamine => Ethanolamine + sn-Glycerol 3-phosphate. sn-Glycero-3-phosphoethanolamine + H2O <=> Ethanolamine + sn-Glycerol 3-phosphate (R01470, EC 3.1.4.46). Catalysed by glycerophosphoryl diester phosphodiesterase: Mmar10_2968.
